# Viral life cycle - HIV-1 - Mucispirillum schaedleri
KEGG pathway msch03250
Organism: Mucispirillum schaedleri (Prokaryotes > Bacteria > Deferribacterota > Mucispirillum)
Projected from a reference pathway through KEGG orthologs, so not all of it need apply to this organism.
Class: Genetic Information Processing > Information processing in viruses

Genes:
  ppiA (N508_000020): Peptidyl-prolyl cis-trans isomerase A [K03767; EC 5.2.1.8]
